Carbohydrate metabolism > nucleotide sugar biosynthesis > GDP-L-fucose biosynthesis > salvage biosynthesis
Aegilops tauschii, MapMan bin assignment (PLAZA 5.0)

Identifier: 3.13.2.2
Parent bin: Carbohydrate metabolism > nucleotide sugar biosynthesis > GDP-L-fucose biosynthesis
Child terms with annotated genes: Carbohydrate metabolism > nucleotide sugar biosynthesis > GDP-L-fucose biosynthesis > salvage biosynthesis > bifunctional L-fucokinase and GDP-L-fucose pyrophosphorylase (1)

Carbohydrate metabolism > nucleotide sugar biosynthesis > GDP-L-fucose biosynthesis > salvage biosynthesis > bifunctional L-fucokinase and GDP-L-fucose pyrophosphorylase (1):
- AET4Gv20830700
